Organism: Spirodela polyrhiza
Source: MapMan bin assignment (MapMan store resource 545)

Bridging factor (2):
spipo0g0022800, spipo20g0003800

Retrotranslocase (3):
spipo18g0006000, spipo7g0017000, spipo14g0051100

MapMan bin: Protein homeostasis > ubiquitin-proteasome system > membrane-associated protein degradation > ER-associated protein degradation (ERAD) > substrate extraction
Identifier: 19.2.4.2.2
Parent bin: Protein homeostasis > ubiquitin-proteasome system > membrane-associated protein degradation > ER-associated protein degradation (ERAD)
Child terms with annotated genes: Protein homeostasis > ubiquitin-proteasome system > membrane-associated protein degradation > ER-associated protein degradation (ERAD) > substrate extraction > substrate-to-CDC48 bridging factor (PUX1) (2); Protein homeostasis > ubiquitin-proteasome system > membrane-associated protein degradation > ER-associated protein degradation (ERAD) > substrate extraction > membrane protein retrotranslocase (DFM1) (3)
